One subsystem of Gut microbiome atlas model msp_1600, a genome-scale metabolic model of unclassified Porphyromonas (metagenomic species pangenome msp_1600): 15 reactions.
The model file names no subsystems; reactions are grouped by the subsystem or pathway that their identifiers have in BiGG, VMH, KEGG or MetaCyc, so a group may be only a fragment of its pathway.

1. Hexosaminidase, EC 3.2.1.52
   H2O + Chitobiose → 2 N-Acetyl-D-glucosamine  (cytosol)

2. D-Glucosamine 1-phosphate 1,6-phosphomutase, EC 5.4.2.10, 5.4.2.2
   D-Glucosamine1-phosphate ⇌ D-Glucosamine phosphate  (cytosol)

3. D-Glucosamine-6-phosphate ketol-isomerase(deaminating), EC 3.5.99.6
   H2O + D-Glucosamine phosphate ⇌ NH3 + D-fructose-6-phosphate  (cytosol)

4. CDP-4-dehydro-3,6-dideoxy-D-glucose:NAD+ 3-oxydoreductase, EC 1.17.1.1
   NADH + H+ + CDP-4-dehydro-6-deoxy-D-glucose → H2O + NAD + CDP-4-dehydro-3,6-dideoxy-D-glucose  (cytosol)

5. CDP-4-dehydro-3,6-dideoxy-D-glucose:NADP+ 3-oxydoreductase, EC 1.17.1.1
   NADPH + H+ + CDP-4-dehydro-6-deoxy-D-glucose → H2O + NADP + CDP-4-dehydro-3,6-dideoxy-D-glucose  (cytosol)

6. Acetyl-CoA:D-glucosamine-1-phosphate N-acetyltransferase, EC 2.3.1.157, 2.3.1.4
   Acetyl-CoA + D-Glucosamine1-phosphate → CoA + H+ + N-Acetyl-D-glucosamine1-phosphate  (cytosol)

7. UTP:N-acetyl-alpha-D-glucosamine-1-phosphate uridylyltransferase, EC 2.7.7.23
   UTP + N-Acetyl-D-glucosamine1-phosphate ⇌ PPi + UDP-N-acetylglucosamine  (cytosol)

8. UDP-N-acetyl-D-glucosamine 2-epimerase, EC 5.1.3.14
   UDP-N-acetylglucosamine ⇌ UDP-N-acetyl-D-mannosamine  (cytosol)

9. rxn01953, EC 3.1.4.-, 5.1.3.14
   H2O + UDP-N-acetyl-D-mannosamine → UDP + N-Acetyl-D-mannosamine  (cytosol)

10. Phosphoenolpyruvate:UDP-N-acetyl-D-glucosamine, EC 2.5.1.7
   UDP-N-acetylglucosamine + Phosphoenolpyruvate ⇌ Phosphate + H+ + UDP-N-acetylglucosamine enolpyruvate  (cytosol)

11. UDP-N-acetylmuramate:NADP+ oxidoreductase, EC 1.1.1.158
   NADH + H+ + UDP-N-acetylglucosamine enolpyruvate → NAD + UDP-MurNAc  (cytosol)

12. UDP-N-acetylmuramate:NADP+ oxidoreductase, EC 1.1.1.158
   NADPH + H+ + UDP-N-acetylglucosamine enolpyruvate → NADP + UDP-MurNAc  (cytosol)

13. rxn04703, EC 1.1.1.-
   H2O + 2 NAD + UDP-N-acetyl-D-galactosamine → 2 NADH + 3 H+ + UDP-N-acetyl-D-galactosaminuronic acid  (cytosol)

14. rxn07476, EC 2.7.8.-
   Undecaprenylphosphate + UDP-L-Ara4FN ⇌ UDP + Undecaprenyl phosphate alpha-L-Ara4FN  (cytosol)

15. N-acetylmuramate 6-phosphate hydrolase, EC 4.2.1.126
   H2O + MurNAc 6-phosphate → D-Lactate + N-Acetyl-D-glucosamine 6-phosphate  (cytosol)

Subsystem: Amino sugar and nucleotide sugar metabolism